L-kynurenine degradation in Flexivirga aerilata

Class: Amino-acid degradation. Proteins placed by automatic annotation (unreviewed entries).

Sub-pathway: L-alanine and anthranilate from L-kynurenine
Step 1 of 1: kynureninase (EC 3.7.1.3). Genes: HJ588_13150 (A0A849AJM6)
  L-kynurenine + H2O = anthranilate + L-alanine + H(+) [RHEA:16813]
  3-hydroxy-L-kynurenine + H2O = 3-hydroxyanthranilate + L-alanine + H(+) [RHEA:25143]
